Protein translocation > peroxisome > importomer translocation system > cargo-receptor docking complex > component Pex14
Populus trichocarpa, MapMan bin assignment (PLAZA 5.0)

Identifier: 23.4.1.2.2
Parent bin: Protein translocation > peroxisome > importomer translocation system > cargo-receptor docking complex

Genes assigned to this bin (2):
- LOC18103780 (peroxisomal membrane protein PEX14)
- LOC7453766 (peroxisomal membrane protein PEX14)
